# Coenzyme metabolism > chlorophyll metabolism > chlorophyll catabolism > chlorophyll dephytylase (CLD)

Organism: Aegilops tauschii
Source: MapMan bin assignment (PLAZA 5.0)

Genes assigned to this bin (1):
- AET1Gv20634700

Identifier: 7.13.2.2
Parent bin: Coenzyme metabolism > chlorophyll metabolism > chlorophyll catabolism
